Pathway: Vancomycin resistance - Basfia succiniciproducens
KEGG pathway bsun01502
Organism: Basfia succiniciproducens (Prokaryotes > Bacteria > other Gammaproteobacteria > Basfia)
The steps and any description are KEGG's general ones. This genome's genes are matched to them by orthology.
Class: Human Diseases > Drug resistance: antimicrobial

Genes
* A4G13_05665: D-alanine--D-alanine ligase [K01921; EC 6.3.2.4]
* A4G13_03605: alanine racemase [K01775; EC 5.1.1.1]
* murF (A4G13_05695): UDP-N-acetylmuramoyl-tripeptide--D-alanyl-D-alanine ligase [K01929; EC 6.3.2.10]
* A4G13_05690: phospho-N-acetylmuramoyl-pentapeptide-transferase [K01000; EC 2.7.8.13]
* A4G13_05675: undecaprenyldiphospho-muramoylpentapeptide beta-N-acetylglucosaminyltransferase [K02563; EC 2.4.1.227]
